One subsystem of AGORA2 Citrobacter sp 30 2, a genome-scale metabolic model of Citrobacter sp 30 2, version 2.01: 444 reactions (part 2 of 2).

220. Glycyl-L-glutamate diffusion extracellular to periplasm
   Glycyl-L-glutamate [extracellular space] <=> Glycyl-L-glutamate [periplasm]

221. Glycyl-L-glutamate transport via ABC system, periplasmatic
   ATP [cytosol] + Glycyl-L-glutamate [periplasm] + H2O [cytosol] => ADP [cytosol] + Glycyl-L-glutamate [cytosol] + H+ [cytosol] + phosphate [cytosol]

222. Glycylleucine diffusion extracellular to periplasm
   Glycylleucine [extracellular space] <=> Glycylleucine [periplasm]

223. Transport of Glycylleucine by the Apical Pept1 Amino Acid Transporters, periplasmatic
   Glycylleucine [periplasm] + H+ [periplasm] => Glycylleucine [cytosol] + H+ [cytosol]

224. Glycyl-L-methionine diffusion extracellular to periplasm
   Glycyl-L-methionine [extracellular space] <=> Glycyl-L-methionine [periplasm]

225. Glycyl-L-methionine transport via ABC system, periplasmatic
   ATP [cytosol] + Glycyl-L-methionine [periplasm] + H2O [cytosol] => ADP [cytosol] + Glycyl-L-methionine [cytosol] + H+ [cytosol] + phosphate [cytosol]

226. Glycylphenylalanine diffusion extracellular to periplasm
   Glycylphenylalanine [extracellular space] <=> Glycylphenylalanine [periplasm]

227. Glycyl-L-phenylalanine transport via ABC system, periplasmatic
   ATP [cytosol] + Glycylphenylalanine [periplasm] + H2O [cytosol] => ADP [cytosol] + Glycylphenylalanine [cytosol] + H+ [cytosol] + phosphate [cytosol]

228. Glycylproline diffusion extracellular to periplasm
   Glycylproline [extracellular space] <=> Glycylproline [periplasm]

229. Glycyl-L-proline transport via ABC system, periplasmatic
   ATP [cytosol] + Glycylproline [periplasm] + H2O [cytosol] => ADP [cytosol] + Glycylproline [cytosol] + H+ [cytosol] + phosphate [cytosol]

230. Glycyl-L-tyrosine diffusion extracellular to periplasm
   Glycyl-L-tyrosine [extracellular space] <=> Glycyl-L-tyrosine [periplasm]

231. Glycyl-L-tyrosine transport via ABC system, periplasmatic
   ATP [cytosol] + Glycyl-L-tyrosine [periplasm] + H2O [cytosol] => ADP [cytosol] + Glycyl-L-tyrosine [cytosol] + H+ [cytosol] + phosphate [cytosol]

232. Glycine diffusion extracellular to periplasm
   Glycine [extracellular space] <=> Glycine [periplasm]

233. Glycine Reversible Transport via Proton Symport, periplasmatic
   Glycine [periplasm] + H+ [periplasm] <=> Glycine [cytosol] + H+ [cytosol]

234. Guanosine diffusion extracellular to periplasm
   Guanosine [extracellular space] <=> Guanosine [periplasm]

235. Guanosine Transport in via Proton Symport Reversible, periplasmatic
   Guanosine [periplasm] + H+ [periplasm] <=> Guanosine [cytosol] + H+ [cytosol]

236. Water diffusion extracellular to periplasm
   H2O [extracellular space] <=> H2O [periplasm]

237. H2O Transport via Diffusion, periplasmatic
   H2O [periplasm] <=> H2O [cytosol]

238. Hydrogen sulfide diffusion extracellular to periplasm
   Hydrogen sulfide [extracellular space] <=> Hydrogen sulfide [periplasm]

239. Hexadecanoate (n-C16:0) diffusion extracellular to periplasm
   Hexadecanoate (n-C16:0) [extracellular space] <=> Hexadecanoate (n-C16:0) [periplasm]

240. Hexadecanoate transport via proton symport, periplasmatic
   H+ [periplasm] + Hexadecanoate (n-C16:0) [periplasm] => H+ [cytosol] + Hexadecanoate (n-C16:0) [cytosol]

241. hexanesulfonate diffusion extracellular to periplasm
   hexanesulfonate [extracellular space] <=> hexanesulfonate [periplasm]

242. hexanesulfonate transport via ABC system, periplasmatic
   ATP [cytosol] + H2O [cytosol] + hexanesulfonate [periplasm] => ADP [cytosol] + H+ [cytosol] + hexanesulfonate [cytosol] + phosphate [cytosol]

243. Mercury (Hg+2) ABC transporter, periplasmatic
   ATP [cytosol] + H2O [cytosol] + Hg2+ [cytosol] => ADP [cytosol] + H+ [cytosol] + Hg2+ [periplasm] + phosphate [cytosol]

244. Hg2+ diffusion extracellular to periplasm
   Hg2+ [extracellular space] <=> Hg2+ [periplasm]

245. L-histidine diffusion extracellular to periplasm
   L-histidine [extracellular space] <=> L-histidine [periplasm]

246. Transport of L-Histidine by Y+ Transporter, periplasmatic
   L-histidine [cytosol] <=> L-histidine [periplasm]

247. L-histidine transport via ABC system, periplasmatic, EC 3.6.3.21
   ATP [cytosol] + H2O [cytosol] + L-histidine [periplasm] => ADP [cytosol] + H+ [cytosol] + L-histidine [cytosol] + phosphate [cytosol]

248. Hypoxanthine diffusion extracellular to periplasm
   Hypoxanthine [extracellular space] <=> Hypoxanthine [periplasm]

249. Hypoxanthine transport irreversible, periplasmatic
   Hypoxanthine [periplasm] => Hypoxanthine [cytosol]

250. proton diffusion extracellular to periplasm
   H+ [extracellular space] <=> H+ [periplasm]

251. L-isoleucine diffusion extracellular to periplasm
   L-isoleucine [extracellular space] <=> L-isoleucine [periplasm]

252. L-isoleucine transport via ABC system, periplasmatic
   ATP [cytosol] + H2O [cytosol] + L-isoleucine [periplasm] => ADP [cytosol] + H+ [cytosol] + L-isoleucine [cytosol] + phosphate [cytosol]

253. L-isoleucine reversible transport via proton symport, periplasmatic
   H+ [periplasm] + L-isoleucine [periplasm] <=> H+ [cytosol] + L-isoleucine [cytosol]

254. Transport of L-Isoleucine  via Sodium Symport, periplasmatic
   L-isoleucine [periplasm] + Sodium [periplasm] => L-isoleucine [cytosol] + Sodium [cytosol]

255. Indole diffusion extracellular to periplasm
   Indole [extracellular space] <=> Indole [periplasm]

256. Indole transport via proton symport, reversible, periplasmatic
   H+ [periplasm] + Indole [periplasm] <=> H+ [cytosol] + Indole [cytosol]

257. Inosine diffusion extracellular to periplasm
   Inosine [extracellular space] <=> Inosine [periplasm]

258. Inosine Transport in via Proton Symport, Reversible, periplasmatic
   H+ [periplasm] + Inosine [periplasm] <=> H+ [cytosol] + Inosine [cytosol]

259. Isethionic acid diffusion extracellular to periplasm
   Isethionic acid [extracellular space] <=> Isethionic acid [periplasm]

260. isethionate transport via ABC system, periplasmatic
   ATP [cytosol] + H2O [cytosol] + Isethionic acid [periplasm] => ADP [cytosol] + H+ [cytosol] + Isethionic acid [cytosol] + phosphate [cytosol]

261. Isoniazid diffusion extracellular to periplasm
   Isoniazid [extracellular space] <=> Isoniazid [periplasm]

262. Isoniazid permease, periplasmatic
   Isoniazid [periplasm] <=> Isoniazid [cytosol]

263. Lactulose diffusion extracellular to periplasm
   Lactulose [extracellular space] <=> Lactulose [periplasm]

264. Lactulose transport via proton symport, periplasmatic
   H+ [periplasm] + Lactulose [periplasm] <=> H+ [cytosol] + Lactulose [cytosol]

265. D-lactate diffusion extracellular to periplasm
   D-lactate [extracellular space] <=> D-lactate [periplasm]

266. D-Lactate Transport via Proton Symport, periplasmatic
   H+ [periplasm] + D-lactate [periplasm] <=> H+ [cytosol] + D-lactate [cytosol]

267. L-lactate diffusion extracellular to periplasm
   L-lactate [extracellular space] <=> L-lactate [periplasm]

268. L-Lactate Reversible Transport via Proton Symport, periplasmatic
   H+ [periplasm] + L-lactate [periplasm] <=> H+ [cytosol] + L-lactate [cytosol]

269. Lactose diffusion extracellular to periplasm
   Lactose [extracellular space] <=> Lactose [periplasm]

270. Lactose transport via proton symport, periplasmatic
   H+ [periplasm] + Lactose [periplasm] <=> H+ [cytosol] + Lactose [cytosol]

271. L-cysteate(1-) diffusion extracellular to periplasm
   L-cysteate(1-) [extracellular space] <=> L-cysteate(1-) [periplasm]

272. L-cysteate transport via ABC system, periplasmatic
   L-cysteate(1-) [periplasm] + ATP [cytosol] + H2O [cytosol] => L-cysteate(1-) [cytosol] + ADP [cytosol] + H+ [cytosol] + phosphate [cytosol]

273. L-leucine diffusion extracellular to periplasm
   L-leucine [extracellular space] <=> L-leucine [periplasm]

274. L-leucine transport via ABC system, periplasmatic
   ATP [cytosol] + H2O [cytosol] + L-leucine [periplasm] => ADP [cytosol] + H+ [cytosol] + L-leucine [cytosol] + phosphate [cytosol]

275. L-leucine reversible transport via proton symport, periplasmatic
   H+ [periplasm] + L-leucine [periplasm] <=> H+ [cytosol] + L-leucine [cytosol]

276. Transport of L-Leucine via Sodium Symport, periplasmatic
   L-leucine [periplasm] + Sodium [periplasm] => L-leucine [cytosol] + Sodium [cytosol]

277. L-lysine diffusion extracellular to periplasm
   L-lysine [extracellular space] <=> L-lysine [periplasm]

278. L-lysine transport out via proton antiport (cytoplasm to extracellular), periplasmatic
   H+ [periplasm] + L-lysine [cytosol] => H+ [cytosol] + L-lysine [periplasm]

279. Maltohexaose diffusion extracellular to periplasm
   Maltohexaose [extracellular space] <=> Maltohexaose [periplasm]

280. maltohexaose transport via ABC system, periplasmatic
   ATP [cytosol] + H2O [cytosol] + Maltohexaose [periplasm] => ADP [cytosol] + H+ [cytosol] + Maltohexaose [cytosol] + phosphate [cytosol]

281. maltotriose diffusion extracellular to periplasm
   maltotriose [extracellular space] <=> maltotriose [periplasm]

282. Maltotriose transport via ABC system, periplasmatic, EC 3.6.3
   ATP [cytosol] + H2O [cytosol] + maltotriose [periplasm] => ADP [cytosol] + H+ [cytosol] + maltotriose [cytosol] + phosphate [cytosol]

283. Maltose diffusion extracellular to periplasm
   Maltose [extracellular space] <=> Maltose [periplasm]

284. maltose transport via ABC system, periplasmatic, EC 3.6.3.19
   ATP [cytosol] + H2O [cytosol] + Maltose [periplasm] => ADP [cytosol] + H+ [cytosol] + Maltose [cytosol] + phosphate [cytosol]

285. maltose transport via PEP:Pyr PTS, periplasmatic
   Maltose [periplasm] + Phosphoenolpyruvate [cytosol] => Maltose 6-phosphate [cytosol] + Pyruvate [cytosol]

286. (S)-malate(2-) diffusion extracellular to periplasm
   L-malate [extracellular space] <=> L-malate [periplasm]

287. na1[c]/malate symporter, periplasmatic
   L-malate [periplasm] + Sodium [periplasm] <=> L-malate [cytosol] + Sodium [cytosol]

288. L malate transport in via proton symport, periplasmatic
   H+ [periplasm] + L-malate [periplasm] => H+ [cytosol] + L-malate [cytosol]

289. D-Mannose 6-phosphate diffusion extracellular to periplasm
   D-Mannose 6-phosphate [extracellular space] <=> D-Mannose 6-phosphate [periplasm]

290. Mannose-6-phosphate transport via phosphate antiport, periplasmatic
   D-Mannose 6-phosphate [periplasm] + 2 phosphate [cytosol] => D-Mannose 6-phosphate [cytosol] + 2 phosphate [periplasm]

291. mannotriose (beta-1,4) diffusion extracellular to periplasm
   mannotriose (beta-1,4) [extracellular space] <=> mannotriose (beta-1,4) [periplasm]

292. mannotriose transport via ABC transporter, periplasmatic
   ATP [cytosol] + H2O [cytosol] + mannotriose (beta-1,4) [periplasm] => ADP [cytosol] + H+ [cytosol] + mannotriose (beta-1,4) [cytosol] + phosphate [cytosol]

293. D-Mannose diffusion extracellular to periplasm
   D-Mannose [extracellular space] <=> D-Mannose [periplasm]

294. mannose transport via ABC transporter, periplasmatic
   ATP [cytosol] + H2O [cytosol] + D-Mannose [periplasm] => ADP [cytosol] + H+ [cytosol] + D-Mannose [cytosol] + phosphate [cytosol]

295. D-mannose transport via PEP:Pyr PTS, periplasmatic
   D-Mannose [periplasm] + Phosphoenolpyruvate [cytosol] => D-Mannose 6-phosphate [cytosol] + Pyruvate [cytosol]

296. Melibiose diffusion extracellular to periplasm
   Melibiose [extracellular space] <=> Melibiose [periplasm]

297. Melibiose transport in via symport, reversible, periplasmatic
   H+ [periplasm] + Melibiose [periplasm] <=> H+ [cytosol] + Melibiose [cytosol]

298. methanol diffusion extracellular to periplasm
   methanol [extracellular space] <=> methanol [periplasm]

299. Methanol Diffusion, periplasmatic
   methanol [periplasm] <=> methanol [cytosol]

300. L-methionyl-L-alanine diffusion extracellular to periplasm
   L-methionyl-L-alanine [extracellular space] <=> L-methionyl-L-alanine [periplasm]

301. L-methionyl-L-alanine transport via ABC system, periplasmatic
   ATP [cytosol] + H2O [cytosol] + L-methionyl-L-alanine [periplasm] => ADP [cytosol] + H+ [cytosol] + L-methionyl-L-alanine [cytosol] + phosphate [cytosol]

302. L-methionine-R-sulfoxide diffusion extracellular to periplasm
   L-methionine-R-sulfoxide [extracellular space] <=> L-methionine-R-sulfoxide [periplasm]

303. L-methionine R-oxide transport via ABC system, periplasmatic
   ATP [cytosol] + H2O [cytosol] + L-methionine-R-sulfoxide [periplasm] => ADP [cytosol] + H+ [cytosol] + L-methionine-R-sulfoxide [cytosol] + phosphate [cytosol]

304. L-Methionine Sulfoxide diffusion extracellular to periplasm
   L-Methionine Sulfoxide [extracellular space] <=> L-Methionine Sulfoxide [periplasm]

305. L-methionine S-oxide transport via ABC system, periplasmatic
   ATP [cytosol] + H2O [cytosol] + L-Methionine Sulfoxide [periplasm] => ADP [cytosol] + H+ [cytosol] + L-Methionine Sulfoxide [cytosol] + phosphate [cytosol]

306. D-Methionine diffusion extracellular to periplasm
   D-Methionine [extracellular space] <=> D-Methionine [periplasm]

307. D-methionine transport via ABC system, periplasmatic
   ATP [cytosol] + H2O [cytosol] + D-Methionine [periplasm] => ADP [cytosol] + H+ [cytosol] + D-Methionine [cytosol] + phosphate [cytosol]

308. L-methionine diffusion extracellular to periplasm
   L-methionine [extracellular space] <=> L-methionine [periplasm]

309. L-methionine transport via ABC system, periplasmatic
   ATP [cytosol] + H2O [cytosol] + L-methionine [periplasm] => ADP [cytosol] + H+ [cytosol] + L-methionine [cytosol] + phosphate [cytosol]

310. magnesium diffusion extracellular to periplasm
   magnesium [extracellular space] <=> magnesium [periplasm]

311. magnesium transport via ABC system, periplasmatic
   ATP [cytosol] + H2O [cytosol] + magnesium [periplasm] => ADP [cytosol] + H+ [cytosol] + magnesium [cytosol] + phosphate [cytosol]

312. magnesium transport in/out via permease (no H+), periplasmatic
   magnesium [cytosol] <=> magnesium [periplasm]

313. Menaquinone Secretion/ Uptake (Menaquinone 8), periplasmatic
   Menaquinone 8 [cytosol] <=> Menaquinone 8 [periplasm]

314. Menaquinone 8 diffusion extracellular to periplasm
   Menaquinone 8 [extracellular space] <=> Menaquinone 8 [periplasm]

315. Mn2+ diffusion extracellular to periplasm
   Mn2+ [extracellular space] <=> Mn2+ [periplasm]

316. manganese transport via ABC system, periplasmatic
   ATP [cytosol] + H2O [cytosol] + Mn2+ [periplasm] => ADP [cytosol] + H+ [cytosol] + Mn2+ [cytosol] + phosphate [cytosol]

317. manganese transport in via proton symport, periplasmatic
   H+ [periplasm] + Mn2+ [periplasm] => H+ [cytosol] + Mn2+ [cytosol]

318. D-Mannitol diffusion extracellular to periplasm
   D-Mannitol [extracellular space] <=> D-Mannitol [periplasm]

319. mannitol transport via PEP:Pyr PTS, periplasmatic
   D-Mannitol [periplasm] + Phosphoenolpyruvate [cytosol] => D-Mannitol 1-phosphate [cytosol] + Pyruvate [cytosol]

320. 3-(n-Morpholino)Propanesulfonic Acid diffusion extracellular to periplasm
   3-(n-Morpholino)Propanesulfonic Acid [extracellular space] <=> 3-(n-Morpholino)Propanesulfonic Acid [periplasm]

321. MOPS transport via ABC system, periplasmatic
   ATP [cytosol] + H2O [cytosol] + 3-(n-Morpholino)Propanesulfonic Acid [periplasm] => ADP [cytosol] + H+ [cytosol] + 3-(n-Morpholino)Propanesulfonic Acid [cytosol] + phosphate [cytosol]

322. methanesulfonate diffusion extracellular to periplasm
   methanesulfonate [extracellular space] <=> methanesulfonate [periplasm]

323. methanesulfonate transport via ABC system (periplasm), periplasmatic
   ATP [cytosol] + H2O [cytosol] + methanesulfonate [periplasm] => ADP [cytosol] + H+ [cytosol] + methanesulfonate [cytosol] + phosphate [cytosol]

324. Sodium diffusion extracellular to periplasm
   Sodium [extracellular space] <=> Sodium [periplasm]

325. Nicotinate diffusion extracellular to periplasm
   Nicotinate [extracellular space] <=> Nicotinate [periplasm]

326. sodium transport out via proton antiport, periplasmatic
   H+ [periplasm] + Sodium [cytosol] => H+ [cytosol] + Sodium [periplasm]

327. Nicotinamide diffusion extracellular to periplasm
   Nicotinamide [extracellular space] <=> Nicotinamide [periplasm]

328. Nitrosochloramphenicol diffusion extracellular to periplasm
   Nitrosochloramphenicol [extracellular space] <=> Nitrosochloramphenicol [periplasm]

329. Transport of Ammonium ion, periplasmatic
   Ammonium [periplasm] <=> Ammonium [cytosol]

330. Ammonium diffusion extracellular to periplasm
   Ammonium [extracellular space] <=> Ammonium [periplasm]

331. nickel diffusion extracellular to periplasm
   nickel [extracellular space] <=> nickel [periplasm]

332. nickel transport via ABC system, periplasmatic
   ATP [cytosol] + H2O [cytosol] + nickel [periplasm] => ADP [cytosol] + H+ [cytosol] + nickel [cytosol] + phosphate [cytosol]

333. NMN diffusion extracellular to periplasm
   NMN [extracellular space] <=> NMN [periplasm]

334. NMN permease, periplasmatic
   NMN [periplasm] => NMN [cytosol]

335. Nitrite diffusion extracellular to periplasm
   Nitrite [extracellular space] <=> Nitrite [periplasm]

336. nitrite transport in via proton symport, irreversible, periplasmatic
   H+ [periplasm] + Nitrite [periplasm] => H+ [cytosol] + Nitrite [cytosol]

337. nitrate transport in via nitrite antiport, periplasmatic
   Nitrite [cytosol] + Nitrate [periplasm] => Nitrite [periplasm] + Nitrate [cytosol]

338. Nitrate diffusion extracellular to periplasm
   Nitrate [extracellular space] <=> Nitrate [periplasm]

339. nitrate transport via ABC system, periplasmatic, EC 3.6.3.26
   ATP [cytosol] + H2O [cytosol] + Nitrate [periplasm] => ADP [cytosol] + H+ [cytosol] + Nitrate [cytosol] + phosphate [cytosol]

340. nitrate transport in via proton symport, periplasmatic
   H+ [periplasm] + Nitrate [periplasm] => H+ [cytosol] + Nitrate [cytosol]

341. Nitrazepam, Benzalin, Neozepam diffusion extracellular to periplasm
   Nitrazepam, Benzalin, Neozepam [extracellular space] <=> Nitrazepam, Benzalin, Neozepam [periplasm]

342. O2 diffusion extracellular to periplasm
   O2 [extracellular space] <=> O2 [periplasm]

343. O2 Transport (Diffusion), periplasmatic
   O2 [periplasm] <=> O2 [cytosol]

344. octadecanoate (n-C18:0) diffusion extracellular to periplasm
   octadecanoate (n-C18:0) [extracellular space] <=> octadecanoate (n-C18:0) [periplasm]

345. Octadecanoate transport via proton symport, periplasmatic
   H+ [periplasm] + octadecanoate (n-C18:0) [periplasm] => H+ [cytosol] + octadecanoate (n-C18:0) [cytosol]

346. Lead diffusion extracellular to periplasm
   Lead [extracellular space] <=> Lead [periplasm]

347. Lead (Pb+2) ABC transporter, periplasmatic
   ATP [cytosol] + H2O [cytosol] + Lead [cytosol] => ADP [cytosol] + H+ [cytosol] + Lead [periplasm] + phosphate [cytosol]

348. p-Cresol diffusion extracellular to periplasm
   p-Cresol [extracellular space] <=> p-Cresol [periplasm]

349. p-cresol transport via proton symport, periplasmatic
   H+ [periplasm] + p-Cresol [periplasm] <=> H+ [cytosol] + p-Cresol [cytosol]

350. L-phenylalanine diffusion extracellular to periplasm
   L-phenylalanine [extracellular space] <=> L-phenylalanine [periplasm]

351. L-phenylalanine transport via proton symport, periplasmatic
   H+ [periplasm] + L-phenylalanine [periplasm] => H+ [cytosol] + L-phenylalanine [cytosol]

352. Transport of L-Phenylalanine  via Diffusion, periplasmatic
   L-phenylalanine [periplasm] <=> L-phenylalanine [cytosol]

353. Pimelate diffusion extracellular to periplasm
   Pimelate [extracellular space] <=> Pimelate [periplasm]

354. pimelate transport via diffusion, reversible, periplasmatic
   Pimelate [periplasm] <=> Pimelate [cytosol]

355. phosphate transport via ABC system, periplasmatic
   ATP [cytosol] + H2O [cytosol] + phosphate [periplasm] => ADP [cytosol] + H+ [cytosol] + 2 phosphate [cytosol]

356. PIt6b irreversible, periplasmatic
   H+ [periplasm] + phosphate [periplasm] => H+ [cytosol] + phosphate [cytosol]

357. PIt7ir, periplasmatic
   3 Sodium [periplasm] + phosphate [periplasm] => 3 Sodium [cytosol] + phosphate [cytosol]

358. hydrogenphosphate diffusion extracellular to periplasm
   phosphate [extracellular space] <=> phosphate [periplasm]

359. (R)-Pantothenate diffusion extracellular to periplasm
   (R)-Pantothenate [extracellular space] <=> (R)-Pantothenate [periplasm]

360. Pantothenate sodium symporter, periplasmatic
   Sodium [periplasm] + (R)-Pantothenate [periplasm] => Sodium [cytosol] + (R)-Pantothenate [cytosol]

361. propionate diffusion extracellular to periplasm
   Propionate [extracellular space] <=> Propionate [periplasm]

362. propionate transport in via proton symport irreversible, periplasmatic
   H+ [periplasm] + Propionate [periplasm] => H+ [cytosol] + Propionate [cytosol]

363. Propionate transport via proton symport reversible, periplasmatic
   H+ [cytosol] + Propionate [cytosol] <=> H+ [periplasm] + Propionate [periplasm]

364. Diphosphate exporter, periplasmatic
   Diphosphate [cytosol] => Diphosphate [periplasm]

365. Diphosphate diffusion extracellular to periplasm
   Diphosphate [extracellular space] <=> Diphosphate [periplasm]

366. Phenylpropanoate diffusion extracellular to periplasm
   Phenylpropanoate [extracellular space] <=> Phenylpropanoate [periplasm]

367. L-proline diffusion extracellular to periplasm
   L-proline [extracellular space] <=> L-proline [periplasm]

368. L-proline transport via ABC system, periplasmatic
   ATP [cytosol] + H2O [cytosol] + L-proline [periplasm] => ADP [cytosol] + H+ [cytosol] + phosphate [cytosol] + L-proline [cytosol]

369. L-Proline Reversible Transport via Proton Symport, periplasmatic
   H+ [periplasm] + L-proline [periplasm] <=> H+ [cytosol] + L-proline [cytosol]

370. L-proline export via diffusion, periplasmatic
   L-proline [cytosol] => L-proline [periplasm]

371. Na+/Proline-L Symporter, periplasmatic
   Sodium [periplasm] + L-proline [periplasm] => Sodium [cytosol] + L-proline [cytosol]

372. Putrescine diffusion extracellular to periplasm
   Putrescine [extracellular space] <=> Putrescine [periplasm]

373. Putrescine-ABC transport, periplasmatic, EC 3.6.3.31
   ATP [cytosol] + H2O [cytosol] + Putrescine [periplasm] => ADP [cytosol] + H+ [cytosol] + phosphate [cytosol] + Putrescine [cytosol]

374. Pyridoxamine diffusion extracellular to periplasm
   Pyridoxamine [extracellular space] <=> Pyridoxamine [periplasm]

375. Transport of Pyridoxamine via Diffusion, periplasmatic
   Pyridoxamine [periplasm] <=> Pyridoxamine [cytosol]

376. Pyridoxine diffusion extracellular to periplasm
   Pyridoxine [extracellular space] <=> Pyridoxine [periplasm]

377. Transport of Pyridoxine via Diffusion, periplasmatic
   Pyridoxine [periplasm] <=> Pyridoxine [cytosol]

378. Pyridoxal diffusion extracellular to periplasm
   Pyridoxal [extracellular space] <=> Pyridoxal [periplasm]

379. Transport of Pyridoxal , periplasmatic
   Pyridoxal [periplasm] <=> Pyridoxal [cytosol]

380. pyruvate diffusion extracellular to periplasm
   Pyruvate [extracellular space] <=> Pyruvate [periplasm]

381. R406 diffusion extracellular to periplasm
   R406 [extracellular space] <=> R406 [periplasm]

382. R788 (Fostamatinib) diffusion extracellular to periplasm
   R788 (Fostamatinib) [extracellular space] <=> R788 (Fostamatinib) [periplasm]

383. Riboflavin diffusion extracellular to periplasm
   Riboflavin [extracellular space] <=> Riboflavin [periplasm]

384. Postulated Transport Reaction, periplasmatic
   Riboflavin [periplasm] <=> Riboflavin [cytosol]

385. D-ribose diffusion extracellular to periplasm
   D-ribose [extracellular space] <=> D-ribose [periplasm]

386. D-ribose transport via ABC system, periplasmatic, EC 3.6.3.17
   ATP [cytosol] + H2O [cytosol] + D-ribose [periplasm] => ADP [cytosol] + H+ [cytosol] + phosphate [cytosol] + D-ribose [cytosol]

387. D-ribose transport out via ABC system, periplasmatic
   ATP [cytosol] + H2O [cytosol] + D-ribose [cytosol] => ADP [cytosol] + H+ [cytosol] + phosphate [cytosol] + D-ribose [periplasm]

388. L-Rhamnose diffusion extracellular to periplasm
   L-Rhamnose [extracellular space] <=> L-Rhamnose [periplasm]

389. L-rhamnose transport via proton symport, periplasmatic
   H+ [periplasm] + L-Rhamnose [periplasm] <=> H+ [cytosol] + L-Rhamnose [cytosol]

390. D-glucitol diffusion extracellular to periplasm
   D-glucitol [extracellular space] <=> D-glucitol [periplasm]

391. D sorbitol transport via PEPPyr PTS, periplasmatic
   Phosphoenolpyruvate [cytosol] + D-glucitol [periplasm] => Pyruvate [cytosol] + D-Sorbitol 6-phosphate [cytosol]

392. selenite diffusion extracellular to periplasm
   selenite [extracellular space] <=> selenite [periplasm]

393. selenate diffusion extracellular to periplasm
   selenate [extracellular space] <=> selenate [periplasm]

394. D-serine diffusion extracellular to periplasm
   D-serine [extracellular space] <=> D-serine [periplasm]

395. d_Serine transport via proton symport, periplasmatic
   H+ [periplasm] + D-serine [periplasm] <=> H+ [cytosol] + D-serine [cytosol]

396. L-serine diffusion extracellular to periplasm
   L-serine [extracellular space] <=> L-serine [periplasm]

397. Major Facilitator (Mfs) Tcdb:2.A.18.8.1, periplasmatic
   H+ [periplasm] + L-serine [periplasm] => H+ [cytosol] + L-serine [cytosol]

398. Major Facilitator (Mfs) Tcdb:2.A.1.44.1, periplasmatic
   L-serine [periplasm] <=> L-serine [cytosol]

399. Sulfite diffusion extracellular to periplasm
   Sulfite [extracellular space] <=> Sulfite [periplasm]

400. sulfate diffusion extracellular to periplasm
   sulfate [extracellular space] <=> sulfate [periplasm]

401. sulfate transport in via proton symport, periplasmatic
   H+ [periplasm] + sulfate [periplasm] <=> H+ [cytosol] + sulfate [cytosol]

402. Active Transport, periplasmatic
   ATP [cytosol] + H2O [cytosol] + sulfate [cytosol] => ADP [cytosol] + H+ [cytosol] + phosphate [cytosol] + sulfate [periplasm]

403. Spermidine diffusion extracellular to periplasm
   Spermidine [extracellular space] <=> Spermidine [periplasm]

404. spermidine transport via ABC system, periplasmatic, EC 3.6.3.31
   ATP [cytosol] + H2O [cytosol] + Spermidine [periplasm] => ADP [cytosol] + H+ [cytosol] + phosphate [cytosol] + Spermidine [cytosol]

405. Stachyose diffusion extracellular to periplasm
   Stachyose [extracellular space] <=> Stachyose [periplasm]

406. stachyose transport via ABC system (import), periplasmatic
   ATP [cytosol] + H2O [cytosol] + Stachyose [periplasm] => ADP [cytosol] + H+ [cytosol] + phosphate [cytosol] + Stachyose [cytosol]

407. sulfoacetate diffusion extracellular to periplasm
   sulfoacetate [extracellular space] <=> sulfoacetate [periplasm]

408. sulfoacetate transport via ABC system, periplasmatic
   ATP [cytosol] + H2O [cytosol] + sulfoacetate [periplasm] => ADP [cytosol] + H+ [cytosol] + phosphate [cytosol] + sulfoacetate [cytosol]

409. Taurine diffusion extracellular to periplasm
   Taurine [extracellular space] <=> Taurine [periplasm]

410. taurine transport via ABC system, periplasmatic, EC 3.6.3.36
   ATP [cytosol] + H2O [cytosol] + Taurine [periplasm] => ADP [cytosol] + H+ [cytosol] + phosphate [cytosol] + Taurine [cytosol]

411. Tetrathionate diffusion extracellular to periplasm
   Tetrathionate [extracellular space] <=> Tetrathionate [periplasm]

412. Thiamin diffusion extracellular to periplasm
   Thiamin [extracellular space] <=> Thiamin [periplasm]

413. thiamine transport via ABC system, periplasmatic
   ATP [cytosol] + H2O [cytosol] + Thiamin [periplasm] => ADP [cytosol] + H+ [cytosol] + phosphate [cytosol] + Thiamin [cytosol]

414. L-threonine diffusion extracellular to periplasm
   L-threonine [extracellular space] <=> L-threonine [periplasm]

415. L-threonine reversible transport via proton symport, periplasmatic
   H+ [periplasm] + L-threonine [periplasm] <=> H+ [cytosol] + L-threonine [cytosol]

416. Thymidine diffusion extracellular to periplasm
   Thymidine [extracellular space] <=> Thymidine [periplasm]

417. Thymidine Transport in via Proton Symport Reversible, periplasmatic
   H+ [periplasm] + Thymidine [periplasm] <=> H+ [cytosol] + Thymidine [cytosol]

418. Trimethylamine N-oxide diffusion extracellular to periplasm
   Trimethylamine N-oxide [extracellular space] <=> Trimethylamine N-oxide [periplasm]

419. trimethylamine diffusion extracellular to periplasm
   trimethylamine [extracellular space] <=> trimethylamine [periplasm]

420. Trehalose diffusion extracellular to periplasm
   Trehalose [extracellular space] <=> Trehalose [periplasm]

421. trehalose transport via PEP:Pyr PTS, periplasmatic, EC 2.7.1.69
   Phosphoenolpyruvate [cytosol] + Trehalose [periplasm] => Pyruvate [cytosol] + alpha,alpha-Trehalose 6-phosphate [cytosol]

422. L-tryptophan diffusion extracellular to periplasm
   L-tryptophan [extracellular space] <=> L-tryptophan [periplasm]

423. L-tryptophan reversible transport via proton symport, periplasmatic
   H+ [periplasm] + L-tryptophan [periplasm] <=> H+ [cytosol] + L-tryptophan [cytosol]

424. thiosulfate(2-) diffusion extracellular to periplasm
   thiosulfate(2-) [extracellular space] <=> thiosulfate(2-) [periplasm]

425. thiosulfate transport via ABC system, periplasmatic, EC 3.6.3.25
   ATP [cytosol] + H2O [cytosol] + thiosulfate(2-) [periplasm] => ADP [cytosol] + H+ [cytosol] + phosphate [cytosol] + thiosulfate(2-) [cytosol]

426. tetradecanoate (n-C14:0) diffusion extracellular to periplasm
   tetradecanoate (n-C14:0) [extracellular space] <=> tetradecanoate (n-C14:0) [periplasm]

427. Tetradecanoate transport via proton symport, periplasmatic
   H+ [periplasm] + tetradecanoate (n-C14:0) [periplasm] => H+ [cytosol] + tetradecanoate (n-C14:0) [cytosol]

428. L-tyrosine diffusion extracellular to periplasm
   L-tyrosine [extracellular space] <=> L-tyrosine [periplasm]

429. L-tyrosine reversible transport via proton symport, periplasmatic
   H+ [periplasm] + L-tyrosine [periplasm] <=> H+ [cytosol] + L-tyrosine [cytosol]

430. uracil diffusion extracellular to periplasm
   uracil [extracellular space] <=> uracil [periplasm]

431. uracil transport in via proton symport, periplasmatic
   H+ [periplasm] + uracil [periplasm] => H+ [cytosol] + uracil [cytosol]

432. Uridine diffusion extracellular to periplasm
   Uridine [extracellular space] <=> Uridine [periplasm]

433. Uridine Transport in via Proton Symport Reversible, periplasmatic
   H+ [periplasm] + Uridine [periplasm] <=> H+ [cytosol] + Uridine [cytosol]

434. L-valine diffusion extracellular to periplasm
   L-valine [extracellular space] <=> L-valine [periplasm]

435. L-valine transport via ABC system, periplasmatic
   ATP [cytosol] + H2O [cytosol] + L-valine [periplasm] => ADP [cytosol] + H+ [cytosol] + phosphate [cytosol] + L-valine [cytosol]

436. L-valine reversible transport via proton symport, periplasmatic
   H+ [periplasm] + L-valine [periplasm] <=> H+ [cytosol] + L-valine [cytosol]

437. L-Valine Transport in via Sodium Symport, periplasmatic
   Sodium [periplasm] + L-valine [periplasm] => Sodium [cytosol] + L-valine [cytosol]

438. Xanthine diffusion extracellular to periplasm
   Xanthine [extracellular space] <=> Xanthine [periplasm]

439. xanthine transport in via proton symport, periplasmatic
   H+ [periplasm] + Xanthine [periplasm] => H+ [cytosol] + Xanthine [cytosol]

440. xanthosine diffusion extracellular to periplasm
   xanthosine [extracellular space] <=> xanthosine [periplasm]

441. Xanthosine transport via proton symport (periplasm), periplasmatic
   H+ [periplasm] + xanthosine [periplasm] <=> H+ [cytosol] + xanthosine [cytosol]

442. aldehydo-D-xylose diffusion extracellular to periplasm
   aldehydo-D-xylose [extracellular space] <=> aldehydo-D-xylose [periplasm]

443. D-xylose transport via ABC system, periplasmatic
   ATP [cytosol] + H2O [cytosol] + aldehydo-D-xylose [periplasm] => ADP [cytosol] + H+ [cytosol] + phosphate [cytosol] + aldehydo-D-xylose [cytosol]

444. D-Xylose Reversible Transport, periplasmatic
   aldehydo-D-xylose [periplasm] <=> aldehydo-D-xylose [cytosol]

Subsystem: Transport, periplasmatic